L-serine biosynthesis in Hericium alpestre

Class: Amino-acid biosynthesis. Proteins placed by automatic annotation (unreviewed entries).

Sub-pathway: L-serine from 3-phospho-D-glycerate
Step 2 of 3: phosphoserine transaminase (EC 2.6.1.52). Genes: EWM64_g8275 (A0A4Y9ZNW0)
  O-phospho-L-serine + 2-oxoglutarate = 3-phosphooxypyruvate + L-glutamate [RHEA:14329]
  4-(phosphooxy)-L-threonine + 2-oxoglutarate = (R)-3-hydroxy-2-oxo-4-phosphooxybutanoate + L-glutamate [RHEA:16573]
